Tetrahydrofolate biosynthesis in Phytophthora megakarya

Class: Cofactor biosynthesis. Proteins placed by automatic annotation (unreviewed entries).

Sub-pathway: 4-aminobenzoate from chorismate
Step 1 of 2: aminodeoxychorismate synthase (EC 2.6.1.85). Genes: PHMEG_00019197 (A0A225VU05)
  chorismate + L-glutamine = 4-amino-4-deoxychorismate + L-glutamate [RHEA:11672]

Sub-pathway: 7,8-dihydrofolate from 2-amino-4-hydroxy-6-hydroxymethyl-7,8-dihydropteridine diphosphate and 4-aminobenzoate
Step 1 of 2: dihydropteroate synthase (EC 2.5.1.15); 2-amino-4-hydroxy-6-hydroxymethyldihydropteridine diphosphokinase (EC 2.7.6.3). Genes: PHMEG_00018497 (A0A225VU83)
  (7,8-dihydropterin-6-yl)methyl diphosphate + 4-aminobenzoate = 7,8-dihydropteroate + diphosphate [RHEA:19949]
  6-hydroxymethyl-7,8-dihydropterin + ATP = (7,8-dihydropterin-6-yl)methyl diphosphate + AMP + H(+) [RHEA:11412]

Sub-pathway: 5,6,7,8-tetrahydrofolate from 7,8-dihydrofolate
Step 1 of 1: dihydrofolate reductase (EC 1.5.1.3); thymidylate synthase (EC 2.1.1.45). Genes: PHMEG_0006520 (A0A225WNL5)
  (6S)-5,6,7,8-tetrahydrofolate + NADP(+) = 7,8-dihydrofolate + NADPH + H(+) [RHEA:15009]
  dUMP + (6R)-5,10-methylene-5,6,7,8-tetrahydrofolate = 7,8-dihydrofolate + dTMP [RHEA:12104]

Not placed at a step:
Other members. Genes: PHMEG_0006295 (A0A225WR05)
